A KEGG organism pathway
Organism: Metarhizium acridum (Eukaryotes > Fungi > Ascomycetes > Sordariomycetes)
Derived from the reference map by orthology, which does not show that the pathway is active here.

## Interactions and regulation (reference wiring, genes placed by orthology)
DRS2 binds LEM3.
DRS2 changes state to Phosphatidylserine.
YPT52_2 binds J3458_009103 group (J3458_009103, J3458_019954, VPS11_2, vps16_3, PEP3, J3458_004713, J3458_004712).
PPS1_1 inhibits J3458_006823/J3458_018714.
J3458_006823/J3458_018714 indirectly induces expression of J3458_003589.
J3458_009410/RTC2 changes state to L-Arginine.
VPS11_2 group (VPS11_2, vps16_3, PEP3, J3458_004713, J3458_004712, VAM6, VPS41) binds RAB7.

## Genes
RIP1_1 (19245569): ubiquinol-cytochrome c reductase iron-sulfur subunit [K00411; EC 7.1.1.8]
J3458_019778 (19249165): lysosomal acid lipase/cholesteryl ester hydrolase [K01052; EC 3.1.1.13]
CAR1_2 (19246239): arginase [K01476; EC 3.5.3.1]
SPE1_1 (19250340): ornithine decarboxylase [K01581; EC 4.1.1.17]
J3458_006823 (19244409): mitogen-activated protein kinase 1/3 [K04371; EC 2.7.11.24]
J3458_018714 (90963608): mitogen-activated protein kinase 1/3 [K04371; EC 2.7.11.24]
RAC1 (19251893): Ras-related C3 botulinum toxin substrate 1 [K04392]
HOG1_1 (19252395): p38 MAP kinase [K04441; EC 2.7.11.24]
PPS1_1 (19253439): dual specificity protein phosphatase [K04459; EC 3.1.3.16, 3.1.3.48]
LCB4_1 (19253955): sphingosine kinase [K04718; EC 2.7.1.91]
J3458_003589 (19244839): P-type Ca2+ transporter type 2A [K05853; EC 7.2.2.10]
YPT52_2 (19251583): Ras-related protein Rab-5B [K07888]
RAB7 (19248235): Ras-related protein Rab-7A [K07897; EC 3.6.5.2]
DRS2 (19248033): phospholipid-transporting ATPase [K14802; EC 7.6.2.1]
J3458_009103 (19252885): vacuolar protein sorting-associated protein 3 [K20177]
J3458_019954 (19250544): vacuolar protein sorting-associated protein 8 [K20178]
VPS11_2 (19247088): vacuolar protein sorting-associated protein 11 [K20179]
vps16_3 (19248442): vacuolar protein sorting-associated protein 16 [K20180]
PEP3 (19249358): vacuolar protein sorting-associated protein 18 [K20181]
J3458_004713 (19245304): vacuolar protein sorting-associated protein 33A [K20182]
J3458_004712 (90962351): vacuolar protein sorting-associated protein 33A [K20182]
VAM6 (19246166): Vam6/Vps39-like protein vacuolar protein sorting-associated protein 39 [K20183]
VPS41 (19253795): vacuolar protein sorting-associated protein 41 [K20184]
J3458_009410 (19245158): solute carrier family 66 (lysosomal lysine-arginine transporter), member 1 [K23678]
RTC2 (19246812): solute carrier family 66 (lysosomal lysine-arginine transporter), member 1 [K23678]
LEM3 (19245398): cell cycle control protein 50 [K26935]

The pathway described above: Efferocytosis - Metarhizium acridum
KEGG pathway maw04148
Class: Cellular Processes > Transport and catabolism
